Pathway: Mycolic acid biosynthesis - Providencia xihuensis
KEGG pathway pxh00074
Organism: Providencia xihuensis (Prokaryotes > Bacteria > Enterobacteria > Providencia)
The steps and any description are KEGG's general ones. This genome's genes are matched to them by orthology.
Only part of this genome's gene assignments is listed here.
Class: Metabolism > Lipid metabolism

[Reactions]
- Malonyl-CoA + Acyl-carrier protein => Malonyl-[acyl-carrier protein]. Malonyl-CoA + Acyl-carrier protein <=> CoA + Malonyl-[acyl-carrier protein] (R01626, EC 2.3.1.39). Catalysed by [acyl-carrier-protein] S-malonyltransferase: fabD (ACE2AL_08940).
- Apo-[acyl-carrier protein] => Acyl-carrier protein. CoA + Apo-[acyl-carrier protein] <=> Adenosine 3',5'-bisphosphate + Acyl-carrier protein (R01625, EC 2.7.8.7). Catalysed by holo-[acyl-carrier protein] synthase: acpS (ACE2AL_07495).
